Ligand: A0A3L6FAW8
Organism: Zea mays

Receptors in cell-cell communication lists:
1. LOC100501623: listed by PlantPhoneDB; from orthologs